Organism: Oceanisphaera arctica. Proteins placed by automatic annotation (unreviewed entries).

Sub-pathway: glutathione from L-cysteine and L-glutamate
Step 1 of 2: glutamate--cysteine ligase (EC 6.3.2.2). Genes: gshA (UN63_12535, A0A2P5TJZ0), gshA (UN63_04785, A0A2P5TP33)
  L-cysteine + L-glutamate + ATP = gamma-L-glutamyl-L-cysteine + ADP + phosphate + H(+) [RHEA:13285]
Step 2 of 2: glutathione synthase (EC 6.3.2.3). Genes: gshB (UN63_00835, A0A2P5TRR0)
  gamma-L-glutamyl-L-cysteine + glycine + ATP = glutathione + ADP + phosphate + H(+) [RHEA:13557]

Pathway: glutathione biosynthesis (sulfur metabolism) in Oceanisphaera arctica.
